Hypericibacter-adhaerens (paromita98/RECONSTRUCTION-OF-GENOME-SCALE-METABOLIC-MODEL): adipate degradation
Organism: Hypericibacter adhaerens
44 reactions and 8 genes.

1. Succinate:CoA ligase (ADP-forming) (rxn00285_c0), EC 6.2.1.5
   ATP + CoA + Succinate <-> Phosphate + ADP + Succinyl-CoA  (cytosol)
   Genes: NZ_CP042582_1_5234652_5233786 and NZ_CP042582_1_5235821_5234664
   KEGG R00405; MetaNetX MNXR104635

2. Succinyl-CoA:acetyl-CoA C-acyltransferase (rxn00598_c0), EC 2.3.1.9, 2.3.1.16
   CoA + 3-Oxoadipyl-CoA -> Acetyl-CoA + Succinyl-CoA  (cytosol)
   Genes: NZ_CP042582_1_4502391_4503671 or NZ_CP042582_1_4973085_4971922
   KEGG R00829; MetaNetX MNXR94967

3. (S)-3-Hydroxybutanoyl-CoA:NAD+ oxidoreductase (rxn01451_c0), EC 1.1.1.35
   NAD + (S)-3-Hydroxybutyryl-CoA <-> H+ + NADH + Acetoacetyl-CoA  (cytosol)
   Genes: NZ_CP042582_1_2038860_2039690 or NZ_CP042582_1_4930486_4931340
   KEGG R01975; MetaNetX MNXR100541

4. Itaconate:CoA ligase (ADP-forming) (rxn01731_c0), EC 6.2.1.5
   H+ + ATP + CoA + Itaconate <-> Phosphate + ADP + Itaconyl-CoA  (cytosol)
   Genes: NZ_CP042582_1_5234652_5233786 and NZ_CP042582_1_5235821_5234664
   KEGG R02404; MetaNetX MNXR100884

5. 3-Hydroxypropionyl-CoA hydro-lyase (rxn02181_c0), EC 4.2.1.17
   3-Hydroxypropanoyl-CoA <-> H2O + Acrylyl-CoA  (cytosol)
   Genes: NZ_CP042582_1_5863069_5863842
   KEGG R03045; MetaNetX MNXR100691

6. 3-Hydroxyisopentyl-CoA hydro-lyase (rxn02888_c0), EC 4.2.1.17
   3-Hydroxyisovaleryl-CoA <-> H2O + H+ + Dimethylacryloyl-CoA  (cytosol)
   Genes: NZ_CP042582_1_5863069_5863842
   KEGG R04137; MetaNetX MNXR97882

7. (S)-3-Hydroxydodecanoyl-CoA hydro-lyase (rxn02911_c0), EC 4.2.1.17
   (S)-3-Hydroxydodecanoyl-CoA <-> H2O + (2E)-Dodecenoyl-CoA  (cytosol)
   Genes: NZ_CP042582_1_5863069_5863842
   KEGG R04170; MetaNetX MNXR97890

8. (2S,3S)-3-Hydroxy-2-methylbutanoyl-CoA hydro-liase (rxn02934_c0), EC 4.2.1.17
   2-methyl-3-hydroxy-butyryl-CoA <-> H2O + Tiglyl-CoA  (cytosol)
   Genes: NZ_CP042582_1_5863069_5863842
   KEGG R04204; MetaNetX MNXR97894

9. Enoyl-CoA-hydratase-1 (rxn13450_c0), EC 4.2.1.17
   H2O + H+ + Tiglyl-CoA <-> 3-Hydroxy-2-methyl-butyryl-CoA  (cytosol)
   Genes: NZ_CP042582_1_5863069_5863842

10. (S)-3-Hydroxyisobutyryl-CoA hydro-lyase (rxn02949_c0), EC 4.2.1.17
   H2O + Methacrylyl-CoA <-> (S)-3-Hydroxyisobutyryl-CoA  (cytosol)
   Genes: NZ_CP042582_1_5863069_5863842
   MetaNetX MNXR97885

11. (S)-3-Hydroxyhexadecanoyl-CoA:NAD+ oxidoreductase (rxn03239_c0), EC 1.1.1.35
   NAD + (S)-3-Hydroxyhexadecanoyl-CoA <-> H+ + NADH + 3-Oxopalmitoyl-CoA  (cytosol)
   Genes: NZ_CP042582_1_2038860_2039690 or NZ_CP042582_1_4930486_4931340
   KEGG R04737; MetaNetX MNXR100548

12. (S)-3-Hydroxyhexadecanoyl-CoA hydro-lyase (rxn03240_c0), EC 4.2.1.17
   (S)-3-Hydroxyhexadecanoyl-CoA <-> H2O + (2E)-Hexadecenoyl-CoA  (cytosol)
   Genes: NZ_CP042582_1_5863069_5863842
   KEGG R04738; MetaNetX MNXR97892

13. (S)-3-Hydroxydodecanoyl-CoA:NAD+ oxidoreductase (rxn03242_c0), EC 1.1.1.35
   NAD + (S)-3-Hydroxydodecanoyl-CoA <-> H+ + NADH + 3-Oxododecanoyl-CoA  (cytosol)
   Genes: NZ_CP042582_1_2038860_2039690 or NZ_CP042582_1_4930486_4931340
   KEGG R04741; MetaNetX MNXR100546

14. (S)-Hydroxydecanoyl-CoA:NAD+ oxidoreductase (rxn03244_c0), EC 1.1.1.35
   NAD + (S)-Hydroxydecanoyl-CoA <-> H+ + NADH + 3-Oxodecanoyl-CoA  (cytosol)
   Genes: NZ_CP042582_1_2038860_2039690 or NZ_CP042582_1_4930486_4931340
   KEGG R04743; MetaNetX MNXR100545

15. (S)-Hydroxydecanoyl-CoA hydro-lyase (rxn03245_c0), EC 4.2.1.17
   (S)-Hydroxydecanoyl-CoA <-> H2O + (2E)-Decenoyl-CoA  (cytosol)
   Genes: NZ_CP042582_1_5863069_5863842
   KEGG R04744; MetaNetX MNXR97889

16. (S)-Hydroxyoctanoyl-CoA:NAD+ oxidoreductase (rxn03246_c0), EC 1.1.1.35
   NAD + (S)-Hydroxyoctanoyl-CoA <-> H+ + NADH + 3-Oxooctanoyl-CoA  (cytosol)
   Genes: NZ_CP042582_1_2038860_2039690 or NZ_CP042582_1_4930486_4931340
   KEGG R04745; MetaNetX MNXR100544

17. (S)-Hydroxyoctanoyl-CoA hydro-lyase (rxn03247_c0), EC 4.2.1.17
   (S)-Hydroxyoctanoyl-CoA <-> H2O + (2E)-Octenoyl-CoA  (cytosol)
   Genes: NZ_CP042582_1_5863069_5863842
   KEGG R04746; MetaNetX MNXR97888

18. (S)-Hydroxyhexanoyl-CoA:NAD+ oxidoreductase (rxn03249_c0), EC 1.1.1.35
   NAD + (S)-Hydroxyhexanoyl-CoA <-> H+ + NADH + 3-Oxohexanoyl-CoA  (cytosol)
   Genes: NZ_CP042582_1_2038860_2039690 or NZ_CP042582_1_4930486_4931340
   KEGG R04748; MetaNetX MNXR100543

19. (S)-Hydroxyhexanoyl-CoA hydro-lyase (rxn03250_c0), EC 4.2.1.17
   (S)-Hydroxyhexanoyl-CoA <-> H2O + (2E)-Hexenoyl-CoA  (cytosol)
   Genes: NZ_CP042582_1_5863069_5863842
   KEGG R04749; MetaNetX MNXR97886

20. 3alpha,7alpha,24-trihydroxy-5beta-cholestanoyl-CoA:NAD+ oxidoreductase (rxn03287_c0), EC 1.1.1.35
   NAD + 3alpha,7alpha,24-Trihydroxy-5beta-cholestanoyl-CoA <-> H+ + NADH + 3alpha,7alpha-Dihydroxy-5beta-24-oxocholestanoyl-CoA  (cytosol)
   Genes: NZ_CP042582_1_2038860_2039690 or NZ_CP042582_1_4930486_4931340
   KEGG R04810; MetaNetX MNXR109134

21. 3alpha,7alpha,12alpha,24-tetrahydroxy-5beta-cholestanoyl-CoA:NAD+ oxidoreductase (rxn03289_c0), EC 1.1.1.35
   NAD + 3alpha,7alpha,12alpha,24-Tetrahydroxy-5beta-cholestanoyl-CoA <-> H+ + NADH + 3alpha,7alpha,12alpha-Trihydroxy-5beta-24-oxocholestanoyl-CoA  (cytosol)
   Genes: NZ_CP042582_1_2038860_2039690 or NZ_CP042582_1_4930486_4931340
   KEGG R04812; MetaNetX MNXR109136

22. 3alpha,7alpha,12alpha,24-tetrahydroxy-5beta-cholestanoyl-CoA:NAD+ oxidoreductase (rxn15495_c0), EC 1.1.1.35
   NAD + (24R,25R)-3alpha,7alpha,12alpha,24-Tetrahydroxy-5beta-cholestan-26- oyl-CoA <-> H+ + NADH + 3alpha,7alpha,12alpha-Trihydroxy-5beta-24-oxocholestanoyl-CoA  (cytosol)
   Genes: NZ_CP042582_1_2038860_2039690 or NZ_CP042582_1_4930486_4931340

23. (3S)-3-Hydroxyacyl-CoA:NAD+ oxidoreductase (rxn03860_c0), EC 1.1.1.35
   NAD + (Hydroxymethylphenyl)succinyl-CoA <-> H+ + NADH + Benzoylsuccinyl-CoA  (cytosol)
   Genes: NZ_CP042582_1_2038860_2039690 or NZ_CP042582_1_4930486_4931340
   KEGG R05575; MetaNetX MNXR109693

24. cis-2-Methyl-5-isopropylhexa-2,5-dienoyl-CoA hydro-lyase (rxn04274_c0), EC 4.2.1.17
   H2O + cis-2-Methyl-5-isopropylhexa-2,5-dienoyl-CoA <-> 3-Hydroxy-2,6-dimethyl-5-methylene-heptanoyl-CoA  (cytosol)
   Genes: NZ_CP042582_1_5863069_5863842
   KEGG R06411; MetaNetX MNXR110228

25. trans-2-Methyl-5-isopropylhexa-2,5-dienoyl-CoA hydro-lyase (rxn04275_c0), EC 4.2.1.17
   H2O + trans-2-Methyl-5-isopropylhexa-2,5-dienoyl-CoA <-> 3-Hydroxy-2,6-dimethyl-5-methylene-heptanoyl-CoA  (cytosol)
   Genes: NZ_CP042582_1_5863069_5863842
   KEGG R06412; MetaNetX MNXR110229

26. (S)-3-hydroxyacyl-CoA:NAD+ oxidoreductase (rxn04750_c0), EC 1.1.1.35
   H+ + NADH + 3-Oxoadipyl-CoA -> NAD + (3S)-3-Hydroxyadipyl-CoA  (cytosol)
   Genes: NZ_CP042582_1_2038860_2039690 or NZ_CP042582_1_4930486_4931340
   KEGG R06941; MetaNetX MNXR100555

27. (3S)-3-hydroxyacyl-CoA hydro-lyase (rxn04751_c0), EC 4.2.1.17
   H2O + 5-Carboxy-2-pentenoyl-CoA <-> H+ + (3S)-3-Hydroxyadipyl-CoA  (cytosol)
   Genes: NZ_CP042582_1_5863069_5863842
   MetaNetX MNXR110666

28. (3S)-3-Hydroxyacyl-CoA:NAD+ oxidoreductase (rxn06037_c0), EC 1.1.1.35
   NAD + (S)-3-Hydroxyacyl-CoA <-> H+ + NADH + 3-Oxoacyl-CoA  (cytosol)
   Genes: NZ_CP042582_1_2038860_2039690 or NZ_CP042582_1_4930486_4931340
   KEGG R01778; MetaNetX MNXR100551

29. (3S)-3-Hydroxyacyl-CoA hydro-lyase (rxn06216_c0), EC 4.2.1.17
   (S)-3-Hydroxyacyl-CoA <-> H2O + trans-2-Enoyl-CoA  (cytosol)
   Genes: NZ_CP042582_1_5863069_5863842
   KEGG R02685; MetaNetX MNXR107667

30. (3R)-3-Hydroxyacyl-CoA hydro-lyase (rxn06347_c0), EC 4.2.1.17
   (R)-3-Hydroxyacyl-CoA <-> H2O + cis-2,3-Dehydroacyl-CoA  (cytosol)
   Genes: NZ_CP042582_1_5863069_5863842
   KEGG R03224; MetaNetX MNXR108030

31. (S)-3-Hydroxytetradecanoyl-CoA:NAD+ oxidoreductase (rxn06777_c0), EC 1.1.1.35
   H+ + NADH + 3-Oxotetradecanoyl-CoA -> NAD + (S)-3-Hydroxytetradecanoyl-CoA  (cytosol)
   Genes: NZ_CP042582_1_2038860_2039690 or NZ_CP042582_1_4930486_4931340
   KEGG R04739; MetaNetX MNXR100547

32. (S)-3-Hydroxytetradecanoyl-CoA hydro-lyase (rxn03241_c0), EC 4.2.1.17
   (S)-3-Hydroxytetradecanoyl-CoA <-> H2O + (2E)-Tetradecenoyl-CoA  (cytosol)
   Genes: NZ_CP042582_1_5863069_5863842
   KEGG R04740; MetaNetX MNXR97891

33. rxn07679 (rxn07679_c0), EC 4.2.1.17
   3-Hydroxy-OPC8-CoA <-> H2O + trans-2-Enoyl-OPC8-CoA  (cytosol)
   Genes: NZ_CP042582_1_5863069_5863842
   KEGG R07889; MetaNetX MNXR111472

34. rxn07680 (rxn07680_c0), EC 1.1.1.35
   NAD + 3-Hydroxy-OPC8-CoA <-> H+ + NADH + 3-Oxo-OPC8-CoA  (cytosol)
   Genes: NZ_CP042582_1_2038860_2039690 or NZ_CP042582_1_4930486_4931340
   KEGG R07890; MetaNetX MNXR111473

35. rxn07683 (rxn07683_c0), EC 4.2.1.17
   3-Hydroxy-OPC6-CoA <-> H2O + trans-2-Enoyl-OPC6-CoA  (cytosol)
   Genes: NZ_CP042582_1_5863069_5863842
   KEGG R07893; MetaNetX MNXR111476

36. rxn07684 (rxn07684_c0), EC 1.1.1.35
   NAD + 3-Hydroxy-OPC6-CoA <-> H+ + NADH + 3-Oxo-OPC6-CoA  (cytosol)
   Genes: NZ_CP042582_1_2038860_2039690 or NZ_CP042582_1_4930486_4931340
   KEGG R07894; MetaNetX MNXR111477

37. rxn07687 (rxn07687_c0), EC 4.2.1.17
   3-Hydroxy-OPC4-CoA <-> H2O + trans-2-Enoyl-OPC4-CoA  (cytosol)
   Genes: NZ_CP042582_1_5863069_5863842
   KEGG R07897; MetaNetX MNXR111480

38. rxn07688 (rxn07688_c0), EC 1.1.1.35
   NAD + 3-Hydroxy-OPC4-CoA <-> H+ + NADH + 3-Oxo-OPC4-CoA  (cytosol)
   Genes: NZ_CP042582_1_2038860_2039690 or NZ_CP042582_1_4930486_4931340
   KEGG R07898; MetaNetX MNXR111481

39. 3-hydroxy-5-methylhex-4-enoyl-CoA hydro-lyase (rxn07882_c0), EC 4.2.1.17
   H2O + (2E)-5-Methylhexa-2,4-dienoyl-CoA <-> 3-Hydroxy-5-methylhex-4-enoyl-CoA  (cytosol)
   Genes: NZ_CP042582_1_5863069_5863842
   KEGG R08093; MetaNetX MNXR111672

40. 3-hydroxy-5-methylhex-4-enoyl-CoA:NAD+ oxidoreductase (rxn07883_c0), EC 1.1.1.35
   NAD + 3-Hydroxy-5-methylhex-4-enoyl-CoA <-> H+ + NADH + 5-Methyl-3-oxo-4-hexenoyl-CoA  (cytosol)
   Genes: NZ_CP042582_1_2038860_2039690 or NZ_CP042582_1_4930486_4931340
   KEGG R08094; MetaNetX MNXR111673

41. 3-hydroxyacyl-CoA dehydratase (3-hydroxyoctadecanoyl-CoA) (rxn08413_c0), EC 4.2.1.17
   (S)-3-Hydroxyoctadecanoyl-CoA <-> H2O + (2E)-Octadecenoyl-CoA  (cytosol)
   Genes: NZ_CP042582_1_5863069_5863842

42. 3-hydroxyacyl-CoA dehydrogenase (3-oxooctadecanoyl-CoA) (rxn08700_c0), EC 1.1.1.35
   NAD + (S)-3-Hydroxyoctadecanoyl-CoA -> H+ + NADH + 3-Oxostearoyl-CoA  (cytosol)
   Genes: NZ_CP042582_1_2038860_2039690 or NZ_CP042582_1_4930486_4931340

43. Enoyl-CoA hydratase (rxn11152_c0), EC 4.2.1.17
   H2O + H+ + Methacrylyl-CoA <-> 3-Hydroxyisobutyryl-CoA  (cytosol)
   Genes: NZ_CP042582_1_5863069_5863842

44. 3-Hydroxy-2-methylpropanoate:NAD+ oxidoreductase (rxn15510_c0), EC 1.1.1.35
   NAD + (2R)-3-hydroxy-2-methylpropanoate <-> H+ + NADH + (2S)-2-methyl-3-oxopropanoate  (cytosol)
   Genes: NZ_CP042582_1_2038860_2039690 or NZ_CP042582_1_3379405_3378527 or NZ_CP042582_1_4930486_4931340